# Exopolysaccharide biosynthesis - Vagococcus carniphilus
KEGG pathway vcp00543
Organism: Vagococcus carniphilus (Prokaryotes > Bacteria > Bacilli > Vagococcus)
Genes are placed on KEGG's reference pathway by orthology. The organism may not use every step.
Only part of this genome's gene assignments is listed here.
Class: Metabolism > Glycan biosynthesis and metabolism

[Genes]
- cysE (H9L18_13345): serine O-acetyltransferase [K00640; EC 2.3.1.30]
- H9L18_03800: undecaprenyl/decaprenyl-phosphate alpha-N-acetylglucosaminyl 1-phosphate transferase [K02851; EC 2.7.8.33, 2.7.8.35]
